A KEGG organism pathway
Organism: Hemitrygon akajei (red stingray) (Eukaryotes > Animals > other Vertebrates > Cartilaginous fishes)
The steps and any description are KEGG's general ones. This genome's genes are matched to them by orthology.

[Reactions]
- Phosphatidylcholine => Linoleate. Phosphatidylcholine + H2O <=> 1-Acyl-sn-glycero-3-phosphocholine + Linoleate (R07064, EC 3.1.1.4). Catalysed by secretory phospholipase A2: 140738248; phospholipase B1, membrane-associated: plb1 (140732653); cytosolic phospholipase A2: 140737090; calcium-independent phospholipase A2: pla2g6 (140719076).
- Linoleate => 9(10)-EpOME. Linoleate + Oxygen + NADPH + H+ <=> 9(10)-EpOME + NADP+ + H2O (R07055, EC 1.14.14.1). Catalysed by cytochrome P450 family 2 subfamily J: 140736994.
- Linoleate => 12(13)-EpOME. Linoleate + Oxygen + NADPH + H+ <=> 12(13)-EpOME + NADP+ + H2O (R07056, EC 1.14.14.1). Catalysed by cytochrome P450 family 2 subfamily J: 140736994.

The pathway described above: Linoleic acid metabolism - Hemitrygon akajei (red stingray)
KEGG pathway haka00591
Class: Metabolism > Lipid metabolism
